Path2Models BMID000000142002: Fatty acid biosynthesis
Organism: Staphylococcus carnosus (strain TM300)
43 reactions and 16 genes.
The model assigns no subsystems; reactions are grouped by the KEGG pathway of their KEGG reaction, so a group may be only a fragment of its pathway. Arrows are two-way because the pipeline did not curate directions.

- H(+) + NADH(2-) + (2E)-Octadecenoyl-[acp] <=> Octadecanoyl-[acyl-carrier protein] + NAD(+) in the intracellular. R07765 (EC 1.3.1.93), encoded by Sca_0612. KEGG R07765.
- H(+) + NADH(2-) + trans-Hexadec-2-enoyl-[acp] <=> NAD(+) + palmitoyl-[acyl-carrier protein] in the intracellular. Hexadecanoyl-[acyl-carrier protein]:malonyl-CoA C-acyltransferase(decarboxylating, oxoacyl- and enoyl-reducing) (EC 1.3.1.9, 2.3.1.86), encoded by Sca_0612. KEGG R04969.
- CO(2) + 3-Oxostearoyl-[acp] + holo-[acyl-carrier protein] <=> carboxyacetyl-[acyl-carrier protein] + palmitoyl-[acyl-carrier protein] in the intracellular. R07762 (EC 2.3.1.179, 2.3.1.199, 2.3.1.41), encoded by Sca_0585. KEGG R07762.
- H(+) + trans-Hexadec-2-enoyl-[acp] + NADPH <=> NADP(+) + palmitoyl-[acyl-carrier protein] in the intracellular. Hexadecanoyl-[acyl-carrier protein:malonyl-CoA C-acyltransferase(decarboxylating, oxoacyl- and enoyl-reducing and thioester-hydrolysing) (EC 1.3.1.10, 2.3.1.85), encoded by Sca_0612. KEGG R04970.
- H(+) + 3-Oxostearoyl-[acp] + NADPH <=> 3-Hydroxyoctadecanoyl-[acp] + NADP(+) in the intracellular. R07763 (EC 1.1.1.100), encoded by Sca_0854 or Sca_0921 or Sca_2279 or Sca_2287. KEGG R07763.
- H2O + (2E)-Octadecenoyl-[acp] <=> 3-Hydroxyoctadecanoyl-[acp] in the intracellular. R07764 (EC 4.2.1.134), encoded by Sca_1602. KEGG R07764.
- H(+) + 3-oxopalmitoyl-[acyl-carrier protein] + NADPH <=> (3R)-3-Hydroxypalmitoyl-[acyl-carrier protein] + NADP(+) in the intracellular. (3R)-3-Hydroxypalmitoyl-[acyl-carrier-protein]:NADP+ oxidoreductase (EC 1.1.1.100, 2.3.1.85, 2.3.1.86), encoded by Sca_0854 or Sca_0921 or Sca_2279 or Sca_2287. KEGG R04543.
- H2O + trans-Hexadec-2-enoyl-[acp] <=> (3R)-3-Hydroxypalmitoyl-[acyl-carrier protein] in the intracellular. (3R)-3-Hydroxypalmitoyl-[acyl-carrier-protein] hydro-lyase (EC 2.3.1.85, 2.3.1.86, 4.2.1.59, 4.2.1.61), encoded by Sca_1602. KEGG R04544.
- H(+) + 3-Oxotetradecanoyl-[acp] + NADPH <=> (3R)-3-Hydroxytetradecanoyl-[acyl-carrier protein] + NADP(+) in the intracellular. (3R)-3-Hydroxytetradecanoyl-[acyl-carrier-protein]:NADP+ oxidoreductase (EC 1.1.1.100, 2.3.1.85, 2.3.1.86), encoded by Sca_0854 or Sca_0921 or Sca_2279 or Sca_2287. KEGG R04566.
- H2O + trans-Tetradec-2-enoyl-[acp] <=> (3R)-3-Hydroxytetradecanoyl-[acyl-carrier protein] in the intracellular. (3R)-3-Hydroxypalmitoyl-[acyl-carrier-protein] hydro-lyase (EC 2.3.1.85, 2.3.1.86, 4.2.1.59, 4.2.1.61), encoded by Sca_1602. KEGG R04568.
- H(+) + 3-Oxododecanoyl-[acp] + NADPH <=> (R)-3-Hydroxydodecanoyl-[acp] + NADP(+) in the intracellular. (3R)-3-Hydroxydodecanoyl-[acyl-carrier-protein]:NADP+ oxidoreductase (EC 1.1.1.100, 2.3.1.85, 2.3.1.86), encoded by Sca_0854 or Sca_0921 or Sca_2279 or Sca_2287. KEGG R04964.
- H2O + trans-Dodec-2-enoyl-[acp] <=> (R)-3-Hydroxydodecanoyl-[acp] in the intracellular. (3R)-3-Hydroxybutanoyl-[acyl-carrier-protein] hydro-lyase (EC 2.3.1.85, 2.3.1.86, 4.2.1.58, 4.2.1.59, 4.2.1.60, 4.2.1.61), encoded by Sca_1602. KEGG R04965.
- H(+) + 3-Oxodecanoyl-[acp] + NADPH <=> (3R)-3-Hydroxydecanoyl-[acyl-carrier protein] + NADP(+) in the intracellular. (3R)-3-Hydroxydecanoyl-[acyl-carrier-protein]:NADP+ oxidoreductase (EC 1.1.1.100, 2.3.1.85, 2.3.1.86), encoded by Sca_0854 or Sca_0921 or Sca_2279 or Sca_2287. KEGG R04534.
- H2O + trans-Dec-2-enoyl-[acp] <=> (3R)-3-Hydroxydecanoyl-[acyl-carrier protein] in the intracellular. (3R)-3-Hydroxybutanoyl-[acyl-carrier-protein] hydro-lyase (EC 2.3.1.85, 2.3.1.86, 4.2.1.58, 4.2.1.59, 4.2.1.60, 4.2.1.61), encoded by Sca_1602. KEGG R04535.
- H(+) + 3-Oxooctanoyl-[acp] + NADPH <=> (3R)-3-Hydroxyoctanoyl-[acyl-carrier protein] + NADP(+) in the intracellular. (3R)-3-Hydroxyoctanoyl-[acyl-carrier-protein]:NADP+ oxidoreductase (EC 1.1.1.100, 2.3.1.85, 2.3.1.86), encoded by Sca_0854 or Sca_0921 or Sca_2279 or Sca_2287. KEGG R04536.
- H2O + trans-Oct-2-enoyl-[acp] <=> (3R)-3-Hydroxyoctanoyl-[acyl-carrier protein] in the intracellular. (3R)-3-Hydroxybutanoyl-[acyl-carrier-protein] hydro-lyase (EC 2.3.1.85, 2.3.1.86, 4.2.1.58, 4.2.1.59, 4.2.1.61), encoded by Sca_1602. KEGG R04537.
- H(+) + 3-Oxohexanoyl-[acp] + NADPH <=> (R)-3-Hydroxyhexanoyl-[acp] + NADP(+) in the intracellular. (3R)-3-Hydroxyhexanoyl-[acyl-carrier-protein]:NADP+ oxidoreductase (EC 1.1.1.100, 2.3.1.85, 2.3.1.86), encoded by Sca_0854 or Sca_0921 or Sca_2279 or Sca_2287. KEGG R04953.
- H2O + trans-Hex-2-enoyl-[acp] <=> (R)-3-Hydroxyhexanoyl-[acp] in the intracellular. (3R)-3-Hydroxybutanoyl-[acyl-carrier-protein] hydro-lyase (EC 2.3.1.85, 2.3.1.86, 4.2.1.58, 4.2.1.59), encoded by Sca_1602. KEGG R04954.
- H(+) + acetoacetyl-[acyl-carrier protein] + NADPH <=> NADP(+) + (3R)-3-Hydroxybutanoyl-[acyl-carrier protein] in the intracellular. (3R)-3-Hydroxybutanoyl-[acyl-carrier protein]:NADP+ oxidoreductase (EC 1.1.1.100, 2.3.1.85, 2.3.1.86), encoded by Sca_0854 or Sca_0921 or Sca_2279 or Sca_2287. KEGG R04533.
- H2O + But-2-enoyl-[acyl-carrier protein] <=> (3R)-3-Hydroxybutanoyl-[acyl-carrier protein] in the intracellular. (3R)-3-Hydroxybutanoyl-[acyl-carrier-protein] hydro-lyase (EC 4.2.1.58, 4.2.1.59), encoded by Sca_1602. KEGG R04428.
- H(+) + trans-Tetradec-2-enoyl-[acp] + NADPH <=> NADP(+) + myristoyl-[acyl-carrier protein] in the intracellular. Tetradecanoyl-[acyl-carrier protein]:malonyl-CoA C-acyltransferase(decarboxylating, oxoacyl- and enoyl-reducing and thioester-hydrolysing) (EC 1.3.1.10, 2.3.1.85), encoded by Sca_0612. KEGG R04967.
- CO(2) + 3-oxopalmitoyl-[acyl-carrier protein] + holo-[acyl-carrier protein] <=> carboxyacetyl-[acyl-carrier protein] + myristoyl-[acyl-carrier protein] in the intracellular. Tetradecanoyl-[acyl-carrier protein]:malonyl-[acyl-carrier-protein] C-acyltransferase (decarboxylating) (EC 2.3.1.179, 2.3.1.180, 2.3.1.41, 2.3.1.85, 2.3.1.86), encoded by Sca_0585. KEGG R04968.
- acetyl-[acyl-carrier protein] + carboxyacetyl-[acyl-carrier protein] <=> acetoacetyl-[acyl-carrier protein] + CO(2) + holo-[acyl-carrier protein] in the intracellular. Acyl-[acyl-carrier-protein]:malonyl-[acyl-carrier-protein] C-acyltransferase (decarboxylating) (EC 2.3.1.179, 2.3.1.180, 2.3.1.41, 2.3.1.85, 2.3.1.86), encoded by Sca_0584 or Sca_0585. KEGG R04355.
- CoA + acetyl-[acyl-carrier protein] <=> acetyl-CoA(4-) + holo-[acyl-carrier protein] in the intracellular. acetyl-CoA:[acyl-carrier-protein] S-acetyltransferase (EC 2.3.1.179, 2.3.1.180, 2.3.1.38, 2.3.1.41, 2.3.1.85, 2.3.1.86), encoded by Sca_0584. KEGG R01624.
- CO(2) + 3-Oxotetradecanoyl-[acp] + holo-[acyl-carrier protein] <=> carboxyacetyl-[acyl-carrier protein] + a dodecanoyl-[acp] in the intracellular. dodecanoyl-[acyl-carrier-protein]:malonyl-[acyl-carrier-protein] C-acyltransferase (decarboxylating) (EC 2.3.1.179, 2.3.1.180, 2.3.1.41, 2.3.1.85, 2.3.1.86), encoded by Sca_0585. KEGG R04726.
- H(+) + NADH(2-) + trans-Dodec-2-enoyl-[acp] <=> a dodecanoyl-[acp] + NAD(+) in the intracellular. Dodecanoyl-[acyl-carrier protein]:malonyl-CoA C-acyltransferase(decarboxylating, oxoacyl- and enoyl-reducing) (EC 1.3.1.9, 2.3.1.86), encoded by Sca_0612. KEGG R04724.
- H(+) + trans-Dodec-2-enoyl-[acp] + NADPH <=> NADP(+) + a dodecanoyl-[acp] in the intracellular. Dodecanoyl-[acyl-carrier protein]: malonyl-CoA C-acyltransferase(decarboxylating, oxoacyl- and enoyl-reducing and thioester-hydrolysing) (EC 1.3.1.10, 2.3.1.85), encoded by Sca_0612. KEGG R04725.
- H(+) + trans-Dec-2-enoyl-[acp] + NADPH <=> decanoyl-[acyl-carrier protein] + NADP(+) in the intracellular. Decanoyl-[acyl-carrier protein]:malonyl-CoA C-acyltransferase(decarboxylating, oxoacyl- and enoyl-reducing and thioester-hydrolysing) (EC 1.3.1.10, 2.3.1.85), encoded by Sca_0612. KEGG R04962.
- CO(2) + 3-Oxododecanoyl-[acp] + holo-[acyl-carrier protein] <=> decanoyl-[acyl-carrier protein] + carboxyacetyl-[acyl-carrier protein] in the intracellular. Decanoyl-[acyl-carrier protein]:malonyl-[acyl-carrier-protein] C-acyltransferase (decarboxylating) (EC 2.3.1.179, 2.3.1.180, 2.3.1.41, 2.3.1.85, 2.3.1.86), encoded by Sca_0585. KEGG R04963.
- H(+) + NADH(2-) + trans-Dec-2-enoyl-[acp] <=> decanoyl-[acyl-carrier protein] + NAD(+) in the intracellular. Decanoyl-[acyl-carrier protein]:malonyl-CoA C-acyltransferase(decarboxylating, oxoacyl- and enoyl-reducing) (EC 1.3.1.9, 2.3.1.86), encoded by Sca_0612. KEGG R04961.
- H(+) + NADH(2-) + trans-Tetradec-2-enoyl-[acp] <=> myristoyl-[acyl-carrier protein] + NAD(+) in the intracellular. Tetradecanoyl-[acyl-carrier protein]:malonyl-CoA C-acyltransferase(decarboxylating, oxoacyl- and enoyl-reducing) (EC 1.3.1.9, 2.3.1.86), encoded by Sca_0612. KEGG R04966.
- H(+) + NADH(2-) + trans-Oct-2-enoyl-[acp] <=> NAD(+) + octanoyl-[acyl-carrier protein] in the intracellular. Octanoyl-[acyl-carrier protein]:malonyl-CoA C-acyltransferase(decarboxylating, oxoacyl- and enoyl-reducing) (EC 1.3.1.9, 2.3.1.86), encoded by Sca_0612. KEGG R04958.
- H(+) + NADH(2-) + trans-Hex-2-enoyl-[acp] <=> Hexanoyl-[acp] + NAD(+) in the intracellular. Hexanoyl-[acyl-carrier protein]:malonyl-CoA C-acyltransferase(decarboxylating, oxoacyl- and enoyl-reducing) (EC 1.3.1.9, 2.3.1.86), encoded by Sca_0612. KEGG R04955.
- CO(2) + 3-Oxooctanoyl-[acp] + holo-[acyl-carrier protein] <=> carboxyacetyl-[acyl-carrier protein] + Hexanoyl-[acp] in the intracellular. hexanoyl-[acyl-carrier protein]:malonyl-[acyl-carrier-protein] C-acyltransferase (decarboxylating) (EC 2.3.1.179, 2.3.1.180, 2.3.1.41, 2.3.1.85, 2.3.1.86), encoded by Sca_0585. KEGG R04957.
- H(+) + trans-Hex-2-enoyl-[acp] + NADPH <=> Hexanoyl-[acp] + NADP(+) in the intracellular. Hexanoyl-[acyl-carrier protein]:oxoacyl- and enoyl-reducing and thioester-hydrolysing) (EC 1.3.1.10, 2.3.1.85), encoded by Sca_0612. KEGG R04956.
- H(+) + trans-Oct-2-enoyl-[acp] + NADPH <=> NADP(+) + octanoyl-[acyl-carrier protein] in the intracellular. Octanoyl-[acyl-carrier protein]:malonyl-CoA C-acyltransferase(decarboxylating, oxoacyl- and enoyl-reducing and thioester-hydrolysing) (EC 1.3.1.10, 2.3.1.85), encoded by Sca_0612. KEGG R04959.
- H(+) + But-2-enoyl-[acyl-carrier protein] + NADPH <=> Butyryl-[acp] + NADP(+) in the intracellular. Butyryl-[acyl-carrier protein]:malonyl-CoA C-acyltransferase(decarboxylating, oxoacyl- and enoyl-reducing and thioester-hydrolysing) (EC 1.3.1.10), encoded by Sca_0612. KEGG R04430.
- CO(2) + 3-Oxohexanoyl-[acp] + holo-[acyl-carrier protein] <=> carboxyacetyl-[acyl-carrier protein] + Butyryl-[acp] in the intracellular. butyryl-[acyl-carrier protein]:malonyl-[acyl-carrier-protein] C-acyltransferase (decarboxylating) (EC 2.3.1.179, 2.3.1.180, 2.3.1.41, 2.3.1.85, 2.3.1.86), encoded by Sca_0585. KEGG R04952.
- H(+) + NADH(2-) + But-2-enoyl-[acyl-carrier protein] <=> Butyryl-[acp] + NAD(+) in the intracellular. Butyryl-[acyl-carrier protein]:malonyl-CoA C-acyltransferase(decarboxylating, oxoacyl- and enoyl-reducing) (EC 1.3.1.9, 2.3.1.86), encoded by Sca_0612. KEGG R04429.
- CO(2) + 3-Oxodecanoyl-[acp] + holo-[acyl-carrier protein] <=> carboxyacetyl-[acyl-carrier protein] + octanoyl-[acyl-carrier protein] in the intracellular. Octanoyl-[acyl-carrier protein]:malonyl-[acyl-carrier-protein] C-acyltransferase (decarboxylating) (EC 2.3.1.179, 2.3.1.180, 2.3.1.41, 2.3.1.85, 2.3.1.86), encoded by Sca_0585. KEGG R04960.
- CoA + carboxyacetyl-[acyl-carrier protein] <=> malonyl-CoA(5-) + holo-[acyl-carrier protein] in the intracellular. Malonyl-CoA:[acyl-carrier-protein] S-malonyltransferase (EC 2.3.1.0, 2.3.1.39, 2.3.1.85, 2.3.1.86), encoded by Sca_0853. KEGG R01626.
- H(+) + malonyl-CoA(5-) + ADP + phosphate <=> acetyl-CoA(4-) + ATP + bicarbonate in the intracellular. Acetyl-CoA:carbon-dioxide ligase (ADP-forming) (EC 6.4.1.2), encoded by Sca_1150 or Sca_1151 or Sca_1305 or Sca_1306 or Sca_2039 or Sca_2040. KEGG R00742.
- diphosphate(3-) + AMP + palmitoyl-CoA <=> palmitate + CoA + ATP in the intracellular. Palmitate:CoA ligase (AMP-forming) (EC 6.2.1.12, 6.2.1.3), encoded by Sca_2407. KEGG R01280.